Organism: Amycolatopsis pithecellobii. Proteins placed by automatic annotation (unreviewed entries).

Sub-pathway: acetyl-CoA from acetate
Step 1 of 2: acetate kinase (EC 2.7.2.1). Genes: ackA (GKO32_37610, A0A6N7ZDA7)
  acetate + ATP = acetyl phosphate + ADP [RHEA:11352]

Pathway: acetyl-CoA biosynthesis (metabolic intermediate biosynthesis) in Amycolatopsis pithecellobii.
